One subsystem of AGORA2 Streptococcus pasteurianus ATCC 43144, a genome-scale metabolic model of Streptococcus pasteurianus ATCC 43144, version 2.01: 6 reactions.

reaction | equation | compartment | EC | gene rule | PMID
Cobinamide adenyltransferase | ATP + Cobinamide + H+ ⇌ Adenosyl cobinamide + triphosphate(5-) | cytosol | 2.5.1.17 | - | -
Adenosyl cobinamide kinase | Adenosyl cobinamide + ATP → Adenosyl cobinamide phosphate + ADP + H+ | cytosol | 2.7.1.156 | - | -
Adenosyl cobinamide phosphate guanyltransferase | Adenosyl cobinamide phosphate + GTP + H+ → Adenosine-GDP-cobinamide + Diphosphate | cytosol | 2.7.1.156 | - | -
Adenosylcobalamin 5-phosphate synthase | Adenosine-GDP-cobinamide + N1-(alpha-D-ribosyl)-5,6-dimethylbenzimidazole → Adenosylcobalamin + GMP + H+ | cytosol | 3.1.3.73 | - | -
Oxygen Independent coproporphyrinogen-III oxidase | 2 S-Adenosyl-L-methionine + Coproporphyrinogen III → 2 CO2 + 2 5-Deoxyadenosine + 2 L-methionine + Protoporphyrinogen IX | cytosol | 1.3.99.22 | - | -
alpha-ribazole 5-phosphate phosphatase | N1-(5-Phospho-alpha-D-ribosyl)-5,6-dimethylbenzimidazole + H2O → phosphate + N1-(alpha-D-ribosyl)-5,6-dimethylbenzimidazole | cytosol | 3.1.3.- | - | -

Subsystem: Vitamin B12 metabolism